Flagellar assembly - Enterobacter lignolyticus SCF1
KEGG pathway esc02040
Organism: Enterobacter lignolyticus SCF1 (Prokaryotes > Bacteria > Enterobacteria > Pluralibacter)
Projected from a reference pathway through KEGG orthologs, so not all of it need apply to this organism.
Class: Cellular Processes > Cell motility

## Genes
  Entcl_1812: flagellar hook-basal body complex subunit FliE [K02408]
  Entcl_1811: flagellar M-ring protein FliF [K02409]
  Entcl_1810: flagellar motor switch protein FliG [K02410]
  Entcl_1809: Flagellar assembly protein FliH/Type III secretion system HrpE [K02411]
  Entcl_1808: ATPase, FliI/YscN family [K02412; EC 7.4.2.8]
  Entcl_1807: flagellar export protein FliJ [K02413]
  Entcl_1806: Flagellar hook-length control protein-like, C-terminal domain protein [K02414]
  Entcl_1805: flagellar basal body-associated protein FliL [K02415]
  Entcl_1804: flagellar motor switch protein FliM [K02416]
  Entcl_1803: flagellar motor switch protein FliN [K02417]
  Entcl_1802: flagellar biosynthetic protein FliO [K02418]
  Entcl_1801: flagellar biosynthetic protein FliP [K02419]
  Entcl_1800: flagellar biosynthetic protein FliQ [K02420]
  Entcl_1799: flagellar biosynthetic protein FliR [K02421]
  Entcl_1915: flagellar FlhE family protein [K03516]
  Entcl_1914: flagellar biosynthesis protein FlhA [K02400]
  Entcl_1913: flagellar biosynthetic protein FlhB [K02401]
  Entcl_2720: flagella basal body P-ring formation protein FlgA [K02386]
  Entcl_2719: flagellar basal-body rod protein FlgB [K02387]
  Entcl_2718: flagellar basal-body rod protein FlgC [K02388]
  Entcl_2717: flagellar hook capping protein [K02389]
  Entcl_2716: fagellar hook-basal body protein [K02390]
  Entcl_2715: fagellar hook-basal body protein [K02391]
  Entcl_2714: flagellar basal-body rod protein FlgG [K02392]
  Entcl_2713: flagellar L-ring protein [K02393]
  Entcl_2712: flagellar P-ring protein [K02394]
  Entcl_2711: flagellar rod assembly protein/muramidase FlgJ [K02395]
  Entcl_2710: flagellar hook-associated protein FlgK [K02396]
  Entcl_2709: flagellar hook-associated protein 3 [K02397]
  Entcl_1818: flagellin domain protein [K02406]
  Entcl_1817: flagellar hook-associated 2 domain-containing protein [K02407]
  Entcl_1816: flagellar protein FliS [K02422]
  Entcl_1815: flagellar export chaperone [K02423]
  Entcl_1903: flagellar motor protein MotA [K02556]
  Entcl_1904: OmpA/MotB domain protein [K02557]
  Entcl_2721: anti-sigma-28 factor, FlgM [K02398]
  Entcl_2722: FlgN family protein [K02399]
  Entcl_1821: extracellular solute-binding protein family 3 [K02424]
  Entcl_1820: integrase domain protein SAM domain protein [K02425]
  Entcl_0696: RNA polymerase, sigma 70 subunit, RpoD [K03086]
  Entcl_1901: flagellar transcriptional activator [K02403]
  Entcl_1902: flagellar transcriptional activator FlhC [K02402]
  Entcl_0494: RNA polymerase, sigma 54 subunit, RpoN [K03092]
  Entcl_1819: RNA polymerase, sigma 28 subunit, FliA/WhiG [K02405]
